Organism: Cohnella faecalis. Proteins placed by automatic annotation (unreviewed entries).

Member: dTDP-4-dehydrorhamnose 3,5-epimerase (EC 5.1.3.13). Genes: rfbC (D3H35_09740, A0A398CMX7), rfbC (D3H35_15105, A0A398CQJ5)
  dTDP-4-dehydro-6-deoxy-alpha-D-glucose = dTDP-4-dehydro-beta-L-rhamnose [RHEA:16969]
Other members. Genes: rfbD (D3H35_15115, A0A398CLJ8), rfbD (D3H35_09750, A0A398CVA1)

Pathway: dTDP-L-rhamnose biosynthesis (carbohydrate biosynthesis) in Cohnella faecalis.
